Organism: Aeribacillus pallidus. Proteins placed by automatic annotation (unreviewed entries).

Member: pyridoxal 5'-phosphate synthase (glutamine hydrolyzing) (EC 4.3.3.6). Genes: pdxS (AZI98_12680, A0A165X5R4)
  aldehydo-D-ribose 5-phosphate + D-glyceraldehyde 3-phosphate + L-glutamine = pyridoxal 5'-phosphate + L-glutamate + phosphate + 3 H2O + H(+) [RHEA:31507]
Member: pyridoxal 5'-phosphate synthase (glutamine hydrolyzing) (EC 4.3.3.6); glutaminase (EC 3.5.1.2). Genes: pdxT (AZI98_12685, A0A165X5S3)
  aldehydo-D-ribose 5-phosphate + D-glyceraldehyde 3-phosphate + L-glutamine = pyridoxal 5'-phosphate + L-glutamate + phosphate + 3 H2O + H(+) [RHEA:31507]
  L-glutamine + H2O = L-glutamate + NH4(+) [RHEA:15889]

Pathway: pyridoxal 5'-phosphate biosynthesis (cofactor biosynthesis) in Aeribacillus pallidus.
